# Ribosome biogenesis in eukaryotes - Montipora capricornis (leaf plate montipora)
KEGG pathway mcaz03008
Organism: Montipora capricornis (leaf plate montipora) (Eukaryotes > Animals > other Eumetazoa > Cnidarians)
The steps and any description are KEGG's general ones. This genome's genes are matched to them by orthology.
Only part of this genome's gene assignments is listed here.
Class: Genetic Information Processing > Translation

[Genes]
138045324: ribonuclease P/MRP protein subunit POP1 [K01164; EC 3.1.26.5]
138022504: 5.8S ribosomal RNA [K01986]
138019745: casein kinase II subunit alpha [K03097; EC 2.7.11.1]
138024452: casein kinase II subunit beta [K03115]
138019584: translation initiation factor 6 [K03264]
138047584: ribonuclease P/MRP protein subunit POP5 [K03537; EC 3.1.26.5]
138019449: ribonuclease P protein subunit POP4 [K03538; EC 3.1.26.5]
138028190: ribonuclease P/MRP protein subunit RPP1 [K03539; EC 3.1.26.5]
138030251: ribonuclease III [K03685; EC 3.1.26.3]
138043562: nucleolar GTP-binding protein [K06943]
138037949: RIO kinase 1 [K07178; EC 2.7.11.1]
138038291: RIO kinase 2 [K07179; EC 2.7.11.1]
138047528: GTP-binding nuclear protein Ran [K07936]
138022764: RNA 3'-terminal phosphate cyclase-like protein [K11108]
138015804: H/ACA ribonucleoprotein complex subunit 1 [K11128]
138043668: H/ACA ribonucleoprotein complex subunit 2 [K11129]
138028540: H/ACA ribonucleoprotein complex subunit 4 [K11131; EC 5.4.99.-]
138018913: RNA-binding protein NOB1 [K11883]
138051983: 5'-3' exoribonuclease 1 [K12618; EC 3.1.13.-]
138049873: 5'-3' exoribonuclease 2 [K12619; EC 3.1.13.-]
138059463: U4/U6 small nuclear ribonucleoprotein SNU13 [K12845]
138030313: oligoribonuclease [K13288; EC 3.1.-.-]
138015024: nuclear RNA export factor [K14284]
138015937: NTF2-related export protein 1/2 [K14285]
138026004: exportin-1 [K14290]
138059484: N-acetyltransferase 10 [K14521; EC 2.3.1.-]
138029517: ribonucleases P/MRP protein subunit RPP25 [K14525; EC 3.1.26.5]
138014377: ribonuclease P/MRP protein subunit RPP20 [K14527; EC 3.1.26.5]
138038559: ribosome assembly protein 1 [K14536; EC 3.6.5.-]
138045137: nuclear GTP-binding protein [K14537]
138051975: large subunit GTPase 1 [K14539; EC 3.6.1.-]
138038617: U3 small nucleolar RNA-associated protein 22 [K14544]
138059356: ribosomal RNA-processing protein 7 [K14545]
138049895: U3 small nucleolar RNA-associated protein 5 [K14546]
138022315: U3 small nucleolar RNA-associated protein 4 [K14548]
138039107: U3 small nucleolar RNA-associated protein 15 [K14549]
138022975: U3 small nucleolar RNA-associated protein 10 [K14550]
138043374: NET1-associated nuclear protein 1 (U3 small nucleolar RNA-associated protein 17) [K14552]
138017509: U3 small nucleolar RNA-associated protein 18 [K14553]
138022769: U3 small nucleolar RNA-associated protein 21 [K14554]
138032153: U3 small nucleolar RNA-associated protein 13 [K14555]
138053012: U3 small nucleolar RNA-associated protein 12 [K14556]
138059772: U3 small nucleolar RNA-associated protein 6 [K14557]
138015680: periodic tryptophan protein 2 [K14558]
138023031: U3 small nucleolar RNA-associated protein MPP10 [K14559]
138024005: U3 small nucleolar ribonucleoprotein protein IMP3-like [K14560]
138056517: U3 small nucleolar ribonucleoprotein protein IMP4 [K14561]
138029254: rRNA 2'-O-methyltransferase fibrillarin [K14563; EC 2.1.1.-]
138043659: nucleolar protein 56 [K14564]
138049027: nucleolar protein 58 [K14565]
138027798: U3 small nucleolar RNA-associated protein 24 [K14566]
138053051: U3 small nucleolar RNA-associated protein 14 [K14567]
138030962: ribosome biogenesis protein BMS1 [K14569]
138024981: putative RNA exonuclease pqe-1 [K14570; EC 3.1.-.-]
138060655: uncharacterized protein [K14570; EC 3.1.-.-]
138027658: ribosome biogenesis ATPase [K14571]
138052493: midasin [K14572]
138047583: ribosome maturation protein SDO1 [K14574]
138016005: ATPase family gene 2 protein homolog A [K14575]
138038331: adenylate kinase [K18532; EC 2.7.4.3]
